One subsystem of EMBL GEMs Meiothermus rufus DSM 22234, a genome-scale metabolic model of Meiothermus rufus DSM 22234: 4 reactions and 8 genes.
The model file names no subsystems; reactions are grouped by the subsystem or pathway that their identifiers have in BiGG, VMH, KEGG or MetaCyc, so a group may be only a fragment of its pathway.

1. Glycerol-3-phosphate dehydrogenase (FAD), EC 1.1.99.5
   FAD + Glycerol 3-phosphate → Dihydroxyacetone phosphate + FADH2  (cytosol)
   Genes: WP_027882720.1

2. Isobutyryl-CoA mutase, EC 5.4.99.13
   Butanoyl-CoA ⇌ Isobutyryl-CoA  (cytosol)
   Genes: WP_027881597.1 and WP_027881738.1

3. Inositol 2-dehydrogenase, EC 1.1.1.18
   Myo-Inositol + NAD+ → H+ + NADH + 2-Inosose  (cytosol)
   Genes: WP_027882693.1 or WP_027883079.1

4. Ribulose-bisphosphate carboxylase, EC 4.1.1.39
   CO2 + H2O + D-Ribulose 1,5-bisphosphate → 2 3-Phospho-D-glycerate + 2 H+  (cytosol)
   Genes: WP_027883497.1 or (WP_027881261.1 and WP_027881262.1)

Genes: WP_027882720.1, WP_027881597.1, WP_027881738.1, WP_027882693.1, WP_027883079.1, WP_027883497.1, WP_027881261.1, WP_027881262.1

Subsystem: Central Metabolism